Caffeine metabolism - Ficedula albicollis (collared flycatcher)
KEGG pathway fab00232
Organism: Ficedula albicollis (collared flycatcher) (Eukaryotes > Animals > Birds > Passeriformes)
The steps and any description are KEGG's general ones. This genome's genes are matched to them by orthology.
Class: Metabolism > Biosynthesis of other secondary metabolites

[Reactions]
  1-Methylxanthine => 1-Methyluric acid. 1-Methylxanthine + H2O + Oxygen <=> 1-Methyluric acid + Hydrogen peroxide (R07942, EC 1.17.3.2). Catalysed by xanthine dehydrogenase/oxidase: XDH (101819038).
  1,3,7-Trimethyluric acid => 3,6,8-Trimethylallantoin. 1,3,7-Trimethyluric acid + Oxygen + 2 H2O <=> 3,6,8-Trimethylallantoin + CO2 + Hydrogen peroxide (R07981, EC 1.7.3.3). Catalysed by urate oxidase: 101806442.
  1,7-Dimethylxanthine <=> 5-Acetylamino-6-formylamino-3-methyluracil (R07940, EC 2.3.1.5). Catalysed by arylamine N-acetyltransferase: NAT1 (101810372), 101810563, 101810753.
  1,7-Dimethylxanthine => 1,7-Dimethyluric acid. 1,7-Dimethylxanthine + Oxygen + H2O <=> 1,7-Dimethyluric acid + Hydrogen peroxide (R07977, EC 1.17.3.2). Catalysed by xanthine dehydrogenase/oxidase: XDH.
  Theobromine => 3,7-Dimethyluric acid. Theobromine + H2O + Oxygen <=> 3,7-Dimethyluric acid + Hydrogen peroxide (R07978, EC 1.17.3.2). Catalysed by xanthine dehydrogenase/oxidase: XDH.
  7-Methylxanthine => 7-Methyluric acid. 7-Methylxanthine + Oxygen + H2O <=> 7-Methyluric acid + Hydrogen peroxide (R07979, EC 1.17.3.2). Catalysed by xanthine dehydrogenase/oxidase: XDH.
